Organism: Paractinoplanes brasiliensis. Proteins placed by automatic annotation (unreviewed entries).

Sub-pathway: D-glyceraldehyde 3-phosphate and glycerone phosphate from D-glucose
Step 2 of 4: glucose-6-phosphate isomerase (EC 5.3.1.9). Genes: pgi (C8E87_6307, A0A4R6K061)
  alpha-D-glucose 6-phosphate = beta-D-fructose 6-phosphate [RHEA:11816]
Step 3 of 4: diphosphate--fructose-6-phosphate 1-phosphotransferase (EC 2.7.1.90). Genes: pfp (C8E87_1392, A0A4V3C7H9)
  beta-D-fructose 6-phosphate + diphosphate = beta-D-fructose 1,6-bisphosphate + phosphate + H(+) [RHEA:13613]
Step 4 of 4: fructose-bisphosphate aldolase (EC 4.1.2.13). Genes: C8E87_3047 (A0A4R6JU81)
  beta-D-fructose 1,6-bisphosphate = D-glyceraldehyde 3-phosphate + dihydroxyacetone phosphate [RHEA:14729]

Sub-pathway: D-glyceraldehyde 3-phosphate from glycerone phosphate
Step 1 of 1: triose-phosphate isomerase (EC 5.3.1.1). Genes: tpiA (C8E87_1220, A0A4R6JN58)
  D-glyceraldehyde 3-phosphate = dihydroxyacetone phosphate [RHEA:18585]

Sub-pathway: pyruvate from D-glyceraldehyde 3-phosphate
Step 2 of 5: phosphoglycerate kinase (EC 2.7.2.3). Genes: pgk (C8E87_1221, A0A4R6JMN5)
  (2R)-3-phosphoglycerate + ATP = (2R)-3-phospho-glyceroyl phosphate + ADP [RHEA:14801]
Step 3 of 5: phosphoglycerate mutase (2,3-diphosphoglycerate-dependent) (EC 5.4.2.11); phosphoglycerate mutase (2,3-diphosphoglycerate-independent) (EC 5.4.2.12). Genes: gpmA (C8E87_0276, A0A4R6JQ05), gpmA (C8E87_3760, A0A4R6JTK4)
  (2R)-2-phosphoglycerate = (2R)-3-phosphoglycerate [RHEA:15901]
Step 4 of 5: phosphopyruvate hydratase (EC 4.2.1.11). Genes: eno (C8E87_5732, A0A4R6JYQ5), eno (C8E87_2309, A0A4V3C7R3)
  (2R)-2-phosphoglycerate = phosphoenolpyruvate + H2O [RHEA:10164]
Step 5 of 5: pyruvate kinase (EC 2.7.1.40). Genes: C8E87_1270 (A0A4R6JP05)
  pyruvate + ATP = phosphoenolpyruvate + ADP + H(+) [RHEA:18157]

Pathway: glycolysis (carbohydrate degradation) in Paractinoplanes brasiliensis.
